GSVIVG01038619001 targets
Vitis vinifera, PlantRegMap

Method: promoter scan with the factor's binding motif, no further support

Genes with the motif in their promoter (530):
GSVIVG01000026001, GSVIVG01000036001, GSVIVG01000078001, GSVIVG01000111001, GSVIVG01000273001, GSVIVG01000293001, GSVIVG01000303001, GSVIVG01000310001, GSVIVG01000334001, GSVIVG01000349001, GSVIVG01000413001, GSVIVG01000425001, GSVIVG01000460001, GSVIVG01000461001, GSVIVG01000559001, GSVIVG01000587001, GSVIVG01000717001, GSVIVG01000750001, GSVIVG01000799001, GSVIVG01000921001, GSVIVG01000923001, GSVIVG01001070001, GSVIVG01001284001, GSVIVG01001400001, GSVIVG01001523001,
GSVIVG01001604001, GSVIVG01001614001, GSVIVG01001760001, GSVIVG01001815001, GSVIVG01001840001, GSVIVG01002010001, GSVIVG01002108001, GSVIVG01002449001, GSVIVG01002735001, GSVIVG01002746001, GSVIVG01002939001, GSVIVG01002953001, GSVIVG01003132001, GSVIVG01003165001, GSVIVG01003179001, GSVIVG01003195001, GSVIVG01003197001, GSVIVG01003435001, GSVIVG01003494001, GSVIVG01003616001, GSVIVG01003711001, GSVIVG01003840001, GSVIVG01003879001, GSVIVG01003913001, GSVIVG01003981001,
GSVIVG01004082001, GSVIVG01004718001, GSVIVG01004780001, GSVIVG01004788001, GSVIVG01004881001, GSVIVG01005128001, GSVIVG01005131001, GSVIVG01005141001, GSVIVG01005281001, GSVIVG01005706001, GSVIVG01005717001, GSVIVG01005812001, GSVIVG01005870001, GSVIVG01006231001, GSVIVG01006276001, GSVIVG01006478001, GSVIVG01006502001, GSVIVG01006577001, GSVIVG01006617001, GSVIVG01006634001, GSVIVG01006670001, GSVIVG01007147001, GSVIVG01007167001, GSVIVG01007275001, GSVIVG01007332001,
GSVIVG01007335001, GSVIVG01007428001, GSVIVG01007444001, GSVIVG01007449001, GSVIVG01007563001, GSVIVG01007712001, GSVIVG01007816001, GSVIVG01007826001, GSVIVG01007991001, GSVIVG01008063001, GSVIVG01008198001, GSVIVG01008404001, GSVIVG01008432001, GSVIVG01008514001, GSVIVG01008649001, GSVIVG01008852001, GSVIVG01008855001, GSVIVG01008907001, GSVIVG01008909001, GSVIVG01008954001, GSVIVG01009078001, GSVIVG01009155001, GSVIVG01009157001, GSVIVG01009299001, GSVIVG01009301001,
GSVIVG01009369001, GSVIVG01009413001, GSVIVG01009416001, GSVIVG01009422001, GSVIVG01009440001, GSVIVG01009503001, GSVIVG01009572001, GSVIVG01009622001, GSVIVG01009806001, GSVIVG01009979001, GSVIVG01010068001, GSVIVG01010098001, GSVIVG01010213001, GSVIVG01010323001, GSVIVG01010340001, GSVIVG01010443001, GSVIVG01010479001, GSVIVG01010508001, GSVIVG01010633001, GSVIVG01010741001, GSVIVG01010790001, GSVIVG01010794001, GSVIVG01010830001, GSVIVG01010862001, GSVIVG01010898001,
GSVIVG01011033001, GSVIVG01011085001, GSVIVG01011146001, GSVIVG01011187001, GSVIVG01011258001, GSVIVG01011359001, GSVIVG01011499001, GSVIVG01011597001, GSVIVG01011674001, GSVIVG01011735001, GSVIVG01011794001, GSVIVG01011902001, GSVIVG01012112001, GSVIVG01012149001, GSVIVG01012179001, GSVIVG01012201001, GSVIVG01012250001, GSVIVG01012404001, GSVIVG01012418001, GSVIVG01012431001, GSVIVG01012434001, GSVIVG01012508001, GSVIVG01012812001, GSVIVG01013023001, GSVIVG01013243001,
GSVIVG01013282001, GSVIVG01013409001, GSVIVG01013427001, GSVIVG01013675001, GSVIVG01013724001, GSVIVG01013788001, GSVIVG01014019001, GSVIVG01014025001, GSVIVG01014044001, GSVIVG01014053001, GSVIVG01014083001, GSVIVG01014131001, GSVIVG01014146001, GSVIVG01014255001, GSVIVG01014318001, GSVIVG01014383001, GSVIVG01014457001, GSVIVG01014461001, GSVIVG01014592001, GSVIVG01014673001, GSVIVG01014782001, GSVIVG01014790001, GSVIVG01014897001, GSVIVG01014910001, GSVIVG01015004001,
GSVIVG01015051001, GSVIVG01015084001, GSVIVG01015136001, GSVIVG01015182001, GSVIVG01015234001, GSVIVG01015235001, GSVIVG01015261001, GSVIVG01015269001, GSVIVG01015278001, GSVIVG01015283001, GSVIVG01015318001, GSVIVG01015363001, GSVIVG01015447001, GSVIVG01015491001, GSVIVG01015506001, GSVIVG01015535001, GSVIVG01015583001, GSVIVG01015628001, GSVIVG01015713001, GSVIVG01015903001, GSVIVG01016180001, GSVIVG01016403001, GSVIVG01016455001, GSVIVG01016476001, GSVIVG01016478001,
GSVIVG01016479001, GSVIVG01016494001, GSVIVG01016514001, GSVIVG01016599001, GSVIVG01016781001, GSVIVG01016786001, GSVIVG01017115001, GSVIVG01017156001, GSVIVG01017375001, GSVIVG01017457001, GSVIVG01017525001, GSVIVG01017597001, GSVIVG01017614001, GSVIVG01017784001, GSVIVG01017802001, GSVIVG01017965001, GSVIVG01018005001, GSVIVG01018143001, GSVIVG01018161001, GSVIVG01018241001, GSVIVG01018243001, GSVIVG01018330001, GSVIVG01018342001, GSVIVG01018405001, GSVIVG01018406001,
GSVIVG01018624001, GSVIVG01018760001, GSVIVG01018767001, GSVIVG01018803001, GSVIVG01018850001, GSVIVG01018900001, GSVIVG01018932001, GSVIVG01019097001, GSVIVG01019128001, GSVIVG01019138001, GSVIVG01019142001, GSVIVG01019198001, GSVIVG01019289001, GSVIVG01019361001, GSVIVG01019362001, GSVIVG01019376001, GSVIVG01019540001, GSVIVG01019679001, GSVIVG01019689001, GSVIVG01019759001, GSVIVG01019826001, GSVIVG01019841001, GSVIVG01019861001, GSVIVG01019892001, GSVIVG01020000001,
GSVIVG01020182001, GSVIVG01020209001, GSVIVG01020241001, GSVIVG01020470001, GSVIVG01020565001, GSVIVG01020600001, GSVIVG01020660001, GSVIVG01020701001, GSVIVG01020741001, GSVIVG01020839001, GSVIVG01020876001, GSVIVG01020920001, GSVIVG01021028001, GSVIVG01021244001, GSVIVG01021259001, GSVIVG01021326001, GSVIVG01021352001, GSVIVG01021391001, GSVIVG01021408001, GSVIVG01021464001, GSVIVG01021473001, GSVIVG01021487001, GSVIVG01021488001, GSVIVG01021527001, GSVIVG01021530001,
GSVIVG01021542001, GSVIVG01021567001, GSVIVG01021635001, GSVIVG01021657001, GSVIVG01021658001, GSVIVG01021720001, GSVIVG01021880001, GSVIVG01021881001, GSVIVG01021920001, GSVIVG01021934001, GSVIVG01022111001, GSVIVG01022203001, GSVIVG01022354001, GSVIVG01022364001, GSVIVG01022376001, GSVIVG01022404001, GSVIVG01022419001, GSVIVG01022610001, GSVIVG01022654001, GSVIVG01022662001, GSVIVG01022709001, GSVIVG01022775001, GSVIVG01022789001, GSVIVG01022891001, GSVIVG01023050001,
GSVIVG01023115001, GSVIVG01023141001, GSVIVG01023212001, GSVIVG01023233001, GSVIVG01023245001, GSVIVG01023621001, GSVIVG01023689001, GSVIVG01023730001, GSVIVG01023765001, GSVIVG01023860001, GSVIVG01023861001, GSVIVG01023891001, GSVIVG01024062001, GSVIVG01024101001, GSVIVG01024255001, GSVIVG01024261001, GSVIVG01024338001, GSVIVG01024416001, GSVIVG01024531001, GSVIVG01024604001, GSVIVG01024606001, GSVIVG01024650001, GSVIVG01024777001, GSVIVG01024815001, GSVIVG01024834001,
GSVIVG01024953001, GSVIVG01025008001, GSVIVG01025029001, GSVIVG01025056001, GSVIVG01025302001, GSVIVG01025303001, GSVIVG01025322001, GSVIVG01025331001, GSVIVG01025506001, GSVIVG01025507001, GSVIVG01025514001, GSVIVG01025594001, GSVIVG01025674001, GSVIVG01025827001, GSVIVG01026106001, GSVIVG01026245001, GSVIVG01026339001, GSVIVG01026365001, GSVIVG01026471001, GSVIVG01026485001, GSVIVG01026585001, GSVIVG01026587001, GSVIVG01026793001, GSVIVG01026830001, GSVIVG01026913001,
GSVIVG01027036001, GSVIVG01027432001, GSVIVG01027686001, GSVIVG01027729001, GSVIVG01027738001, GSVIVG01027750001, GSVIVG01027803001, GSVIVG01027806001, GSVIVG01027840001, GSVIVG01027911001, GSVIVG01027938001, GSVIVG01027968001, GSVIVG01028148001, GSVIVG01028204001, GSVIVG01028240001, GSVIVG01028259001, GSVIVG01028717001, GSVIVG01028745001, GSVIVG01028746001, GSVIVG01028823001, GSVIVG01028974001, GSVIVG01029048001, GSVIVG01029062001, GSVIVG01029069001, GSVIVG01029167001,
GSVIVG01029168001, GSVIVG01029202001, GSVIVG01029297001, GSVIVG01029299001, GSVIVG01029303001, GSVIVG01029430001, GSVIVG01029443001, GSVIVG01029520001, GSVIVG01029521001, GSVIVG01029718001, GSVIVG01029720001, GSVIVG01029721001, GSVIVG01029725001, GSVIVG01029774001, GSVIVG01029973001, GSVIVG01030049001, GSVIVG01030160001, GSVIVG01030180001, GSVIVG01030221001, GSVIVG01030249001, GSVIVG01030290001, GSVIVG01030314001, GSVIVG01030339001, GSVIVG01030385001, GSVIVG01030453001,
GSVIVG01030482001, GSVIVG01030541001, GSVIVG01030556001, GSVIVG01030557001, GSVIVG01030564001, GSVIVG01030580001, GSVIVG01030586001, GSVIVG01030618001, GSVIVG01030619001, GSVIVG01030869001, GSVIVG01031022001, GSVIVG01031037001, GSVIVG01031195001, GSVIVG01031226001, GSVIVG01031228001, GSVIVG01031253001, GSVIVG01031385001, GSVIVG01031394001, GSVIVG01031544001, GSVIVG01031584001, GSVIVG01031730001, GSVIVG01031732001, GSVIVG01031912001, GSVIVG01031917001, GSVIVG01031965001,
GSVIVG01031966001, GSVIVG01032201001, GSVIVG01032214001, GSVIVG01032348001, GSVIVG01032483001, GSVIVG01032587001, GSVIVG01032604001, GSVIVG01032641001, GSVIVG01032691001, GSVIVG01032727001, GSVIVG01032818001, GSVIVG01032979001, GSVIVG01032993001, GSVIVG01033025001, GSVIVG01033139001, GSVIVG01033150001, GSVIVG01033176001, GSVIVG01033411001, GSVIVG01033417001, GSVIVG01033444001, GSVIVG01033476001, GSVIVG01033485001, GSVIVG01033561001, GSVIVG01033615001, GSVIVG01033616001,
GSVIVG01033715001, GSVIVG01033731001, GSVIVG01033829001, GSVIVG01033872001, GSVIVG01033892001, GSVIVG01033893001, GSVIVG01033900001, GSVIVG01033906001, GSVIVG01034013001, GSVIVG01034090001, GSVIVG01034152001, GSVIVG01034193001, GSVIVG01034231001, GSVIVG01034266001, GSVIVG01034329001, GSVIVG01034520001, GSVIVG01034541001, GSVIVG01034618001, GSVIVG01034673001, GSVIVG01034743001, GSVIVG01034988001, GSVIVG01035008001, GSVIVG01035023001, GSVIVG01035037001, GSVIVG01035096001,
GSVIVG01035097001, GSVIVG01035327001, GSVIVG01035334001, GSVIVG01035382001, GSVIVG01035488001, GSVIVG01035541001, GSVIVG01035695001, GSVIVG01035726001, GSVIVG01035792001, GSVIVG01035804001, GSVIVG01035894001, GSVIVG01036322001, GSVIVG01036339001, GSVIVG01036366001, GSVIVG01036382001, GSVIVG01036387001, GSVIVG01036389001, GSVIVG01036396001, GSVIVG01036417001, GSVIVG01036673001, GSVIVG01036694001, GSVIVG01036711001, GSVIVG01036777001, GSVIVG01036879001, GSVIVG01036950001,
GSVIVG01037106001, GSVIVG01037210001, GSVIVG01037237001, GSVIVG01037247001, GSVIVG01037261001, GSVIVG01037363001, GSVIVG01037364001, GSVIVG01037378001, GSVIVG01037395001, GSVIVG01037457001, GSVIVG01037458001, GSVIVG01037483001, GSVIVG01037529001, GSVIVG01037585001, GSVIVG01037758001, GSVIVG01037900001, GSVIVG01037912001, GSVIVG01038143001, GSVIVG01038204001, GSVIVG01038211001, GSVIVG01038249001, GSVIVG01038254001, GSVIVG01038392001, GSVIVG01038405001, GSVIVG01038429001,
GSVIVG01038562001, GSVIVG01038609001, GSVIVG01038634001, GSVIVG01038681001, GSVIVG01038740001
